Organism: Digitaria exilis
Source: MapMan bin assignment (PLAZA 5.0)

Genes assigned to this bin (2):
- DexiUA01G0028020
- Dexi6A01G0007460

MapMan bin: RNA biosynthesis > RNA polymerase III-dependent transcription > TFIIIc transcription factor complex > component TFC4/Tau131
Identifier: 15.4.4.4
Parent bin: RNA biosynthesis > RNA polymerase III-dependent transcription > TFIIIc transcription factor complex
